Protein biosynthesis > ribosome biogenesis > rRNA biosynthesis > ITS1 rRNA removal
Pisum sativum, MapMan bin assignment (PLAZA 5.0)

Identifier: 17.1.1.8
Parent bin: Protein biosynthesis > ribosome biogenesis > rRNA biosynthesis
Child terms with annotated genes: Protein biosynthesis > ribosome biogenesis > rRNA biosynthesis > ITS1 rRNA removal > assembly factor (BRX1) (3); Protein biosynthesis > ribosome biogenesis > rRNA biosynthesis > ITS1 rRNA removal > pre-rRNA cleavage factor (SLX9) (1); Protein biosynthesis > ribosome biogenesis > rRNA biosynthesis > ITS1 rRNA removal > pre-rRNA processing endonuclease (NOB1) (1)

Protein biosynthesis > ribosome biogenesis > rRNA biosynthesis > ITS1 rRNA removal > assembly factor (BRX1) (3):
Psat3g183280, Psat6g028560, Psat6g129960

Protein biosynthesis > ribosome biogenesis > rRNA biosynthesis > ITS1 rRNA removal > pre-rRNA cleavage factor (SLX9) (1):
Psat6g219720

Protein biosynthesis > ribosome biogenesis > rRNA biosynthesis > ITS1 rRNA removal > pre-rRNA processing endonuclease (NOB1) (1):
- Psat7g034520
